Gluconeogenesis in Eoetvoesiella caeni

Class: Carbohydrate biosynthesis. Proteins placed by automatic annotation (unreviewed entries).

Member: phosphoenolpyruvate carboxykinase (GTP) (EC 4.1.1.32). Genes: pckG (DFR37_11377, A0A366H4J9)
  oxaloacetate + GTP = phosphoenolpyruvate + GDP + CO2 [RHEA:10388]
Member: pyruvate, water dikinase (EC 2.7.9.2). Genes: DFR37_106160 (A0A366HAW1), DFR37_101122 (A0A366HKD1)
  pyruvate + ATP + H2O = phosphoenolpyruvate + AMP + phosphate + 2 H(+) [RHEA:11364]
Member: glucose-6-phosphate isomerase (EC 5.3.1.9). Genes: pgi (DFR37_102126, A0A366HID1), pgi (DFR37_10151, A0A366HKG5)
  alpha-D-glucose 6-phosphate = beta-D-fructose 6-phosphate [RHEA:11816]
Member: triose-phosphate isomerase (EC 5.3.1.1). Genes: tpiA (DFR37_101670, A0A366HLT2)
  D-glyceraldehyde 3-phosphate = dihydroxyacetone phosphate [RHEA:18585]
